Isopentenyl diphosphate biosynthesis via DXP pathway in Saccharopolyspora karakumensis

Class: Isoprenoid biosynthesis. Proteins placed by automatic annotation (unreviewed entries).

Sub-pathway: isopentenyl diphosphate from 1-deoxy-D-xylulose 5-phosphate
Step 1 of 6: 1-deoxy-D-xylulose-5-phosphate reductoisomerase (EC 1.1.1.267). Genes: dxr (E1202_18465, A0A4R5BLH7)
  2-C-methyl-D-erythritol 4-phosphate + NADP(+) = 1-deoxy-D-xylulose 5-phosphate + NADPH + H(+) [RHEA:13717]
Step 2 of 6: 2-C-methyl-D-erythritol 4-phosphate cytidylyltransferase (EC 2.7.7.60). Genes: ispD (E1202_12760, A0A4R5BPB6)
  2-C-methyl-D-erythritol 4-phosphate + CTP + H(+) = 4-CDP-2-C-methyl-D-erythritol + diphosphate [RHEA:13429]
Step 3 of 6: 4-(cytidine 5'-diphospho)-2-C-methyl-D-erythritol kinase (EC 2.7.1.148). Genes: ispE (E1202_04000, A0A4R5BXW6)
  4-CDP-2-C-methyl-D-erythritol + ATP = 4-CDP-2-C-methyl-D-erythritol 2-phosphate + ADP + H(+) [RHEA:18437]
Step 4 of 6: 2-C-methyl-D-erythritol 2,4-cyclodiphosphate synthase (EC 4.6.1.12). Genes: ispF (E1202_12765, A0A4R5BPJ8)
  4-CDP-2-C-methyl-D-erythritol 2-phosphate = 2-C-methyl-D-erythritol 2,4-cyclic diphosphate + CMP [RHEA:23864]
Step 5 of 6: (E)-4-hydroxy-3-methylbut-2-enyl-diphosphate synthase (flavodoxin) (EC 1.17.7.3). Genes: ispG (E1202_18455, A0A4V6PEZ6)
  (2E)-4-hydroxy-3-methylbut-2-enyl diphosphate + oxidized [flavodoxin] + H2O + 2 H(+) = 2-C-methyl-D-erythritol 2,4-cyclic diphosphate + reduced [flavodoxin] [RHEA:43604]
Step 6 of 6: 4-hydroxy-3-methylbut-2-enyl diphosphate reductase (EC 1.17.7.4). Genes: ispH (E1202_19320, A0A4R5BKE4)
  dimethylallyl diphosphate + 2 oxidized [2Fe-2S]-[ferredoxin] + H2O = (2E)-4-hydroxy-3-methylbut-2-enyl diphosphate + 2 reduced [2Fe-2S]-[ferredoxin] + 2 H(+) [RHEA:24825]
  isopentenyl diphosphate + 2 oxidized [2Fe-2S]-[ferredoxin] + H2O = (2E)-4-hydroxy-3-methylbut-2-enyl diphosphate + 2 reduced [2Fe-2S]-[ferredoxin] + 2 H(+) [RHEA:24488]
